Protein lipoylation via endogenous pathway in Agromyces cerinus subsp. cerinus

Class: Protein modification. Proteins placed by automatic annotation (unreviewed entries).

Sub-pathway: protein N(6)-(lipoyl)lysine from octanoyl-[acyl-carrier-protein]
Step 1 of 2: lipoyl(octanoyl) transferase (EC 2.3.1.181). Genes: lipB (SAMN05443544_0972, A0A1N6E1C9)
  octanoyl-[ACP] + L-lysyl-[protein] = N(6)-octanoyl-L-lysyl-[protein] + holo-[ACP] + H(+) [RHEA:17665]
Step 2 of 2: lipoyl synthase (EC 2.8.1.8). Genes: lipA (SAMN05443544_0973, A0A1N6E1E6)
  [[Fe-S] cluster scaffold protein carrying a second [4Fe-4S](2+) cluster] + N(6)-octanoyl-L-lysyl-[protein] + 2 oxidized [2Fe-2S]-[ferredoxin] + 2 S-adenosyl-L-methionine + 4 H(+) = [[Fe-S] cluster scaffold protein] + N(6)-[(R)-dihydrolipoyl]-L-lysyl-[protein] + 4 Fe(3+) + 2 hydrogen sulfide + 2 5'-deoxyadenosine + 2 L-methionine + 2 reduced [2Fe-2S]-[ferredoxin] [RHEA:16585]
